Organism: Aspergillus steynii IBT 23096. Proteins placed by automatic annotation (unreviewed entries).

Other members. Genes: P170DRAFT_351229 (A0A2I2GG67)

Pathway: S-adenosylmethioninamine biosynthesis (amine and polyamine biosynthesis) in Aspergillus steynii IBT 23096.
